A KEGG organism pathway
Organism: Terriglobus saanensis (Prokaryotes > Bacteria > Acidobacteriota > Terriglobus)
The steps and any description are KEGG's general ones. This genome's genes are matched to them by orthology.

Reactions:
* Digalactosylceramide => Galactosylceramide. Digalactosylceramide + H2O <=> Galactosylceramide + D-Galactose (R04019, EC 3.2.1.22). Catalysed by alpha-galactosidase: AciPR4_1545, AciPR4_1700, AciPR4_2725.
* Glucosylceramide => N-Acylsphingosine. Glucosylceramide + H2O <=> D-Glucose + N-Acylsphingosine (R01498, EC 3.2.1.45). Catalysed by glucosylceramidase: AciPR4_1330; non-lysosomal glucosylceramidase: AciPR4_0477, AciPR4_4219.
* Lactosylceramide => Glucosylceramide. Lactosylceramide + H2O <=> Glucosylceramide + D-Galactose (R03355, EC 3.2.1.23). Catalysed by beta-galactosidase: AciPR4_1526, AciPR4_1552, AciPR4_2659, AciPR4_3454.
* Gangliotriaosylceramide-II3 sulfate => Lactosylceramide sulfate. Gangliotriaosylceramide-II3 sulfate + H2O <=> Lactosylceramide sulfate + N-Acetyl-D-galactosamine (R12963, EC 3.2.1.52). Catalysed by hexosaminidase: AciPR4_0345, AciPR4_1440, AciPR4_1683.
* Globoside => alpha-D-Galactosyl-(1->4)-beta-D-galactosyl-(1->4)-beta-D-glucosyl-(1<->1)-ceramide. alpha-D-Galactosyl-(1->4)-beta-D-galactosyl-(1->4)-beta-D-glucosyl-(1<->1)-ceramide + N-Acetyl-D-galactosamine <=> Globoside + H2O (R04184, EC 3.2.1.52). Catalysed by hexosaminidase: AciPR4_0345, AciPR4_1440, AciPR4_1683.
* alpha-D-Galactosyl-(1->4)-beta-D-galactosyl-(1->4)-beta-D-glucosyl-(1<->1)-ceramide => Lactosylceramide. alpha-D-Galactosyl-(1->4)-beta-D-galactosyl-(1->4)-beta-D-glucosyl-(1<->1)-ceramide + H2O <=> D-Galactose + Lactosylceramide (R03618, EC 3.2.1.22). Catalysed by alpha-galactosidase: AciPR4_1545, AciPR4_1700, AciPR4_2725.
* N-Acetyl-D-galactosaminyl-(N-acetylneuraminyl)-D-galactosyl-D-glucosylceramide => GM3. N-Acetyl-D-galactosaminyl-(N-acetylneuraminyl)-D-galactosyl-D-glucosylceramide + H2O <=> GM3 + N-Acetyl-D-galactosamine (R04586, EC 3.2.1.52). Catalysed by hexosaminidase: AciPR4_0345, AciPR4_1440, AciPR4_1683.
* GA2 => Lactosylceramide. GA2 + H2O <=> Lactosylceramide + N-Acetyl-D-galactosamine (R03492, EC 3.2.1.52). Catalysed by hexosaminidase: AciPR4_0345, AciPR4_1440, AciPR4_1683.
* D-Glucosylsphingosine => Sphingosine. D-Glucosylsphingosine + H2O <=> D-Glucose + Sphingosine (R13178, EC 3.2.1.45). Catalysed by glucosylceramidase: AciPR4_1330; non-lysosomal glucosylceramidase: AciPR4_0477, AciPR4_4219.

Compounds on the reference map, across all species:
L-Serine; Palmitoyl-CoA; N-Acylsphingosine; Sphingosine; Ethanolamine phosphate; Sphingomyelin; Sphinganine; Sphinganine 1-phosphate; Glucosylceramide; Lactosylceramide; Psychosine; Galactosylceramide; 3-Dehydrosphinganine; Ceramide 1-phosphate; D-Glucosylsphingosine; Globoside; Lactosylceramide sulfate; Sphingosyl-phosphocholine; GM3; alpha-D-Galactosyl-(1->4)-beta-D-galactosyl-(1->4)-beta-D-glucosyl-(1<->1)-ceramide; N-Acetyl-D-galactosaminyl-(N-acetylneuraminyl)-D-galactosyl-D-glucosylceramide; D-Galactosyl-N-acetyl-D-galactosaminyl-(N-acetylneuraminyl)-D-galactosyl-D-glucosylceramide; Ceramide 2-aminoethylphosphonate; Ceramide phosphoethanolamine; Sphingosine 1-phosphate; Sulfatide; Digalactosylceramide; Digalactosylceramide sulfate; GM4; GA2; GA1; Dihydroceramide; Phytosphingosine; Phytoceramide; Gangliotriaosylceramide-II3 sulfate; Oxidized ceramide

The pathway described above: Sphingolipid metabolism - Terriglobus saanensis
KEGG pathway tsa00600
Class: Metabolism > Lipid metabolism

Related pathways:
* Glycine, serine and threonine metabolism
